EMBL GEMs Streptomyces scabiei 87 22: Pyrimidine metabolism
Organism: Streptomyces scabiei 87 22
6 reactions and 5 genes.
The model file names no subsystems; reactions are grouped by the subsystem or pathway that their identifiers have in BiGG, VMH, KEGG or MetaCyc, so a group may be only a fragment of its pathway.

1. DCMP deaminase (DCMPDA), EC 3.5.4.12
   DCMP + H+ + H2O <-> DUMP + Ammonium  (cytosol)
   Genes: WP_049875905.1

2. Thymidylate synthase (FAD dependent) (TMDS3), EC 2.1.1.148
   DUMP + H+ + 5,10-Methylenetetrahydrofolate + NADPH -> DTMP + NADP+ + 5,6,7,8-Tetrahydrofolate  (cytosol)
   Genes: WP_013000316.1

3. DCTP deaminase (DCTPD2), EC 3.5.4.13
   CTP + H+ + H2O -> Ammonium + UTP  (cytosol)
   Genes: dcd [WP_013001952_1]

4. Nucleoside-triphosphatase (UTP) (NTP7), EC 3.6.1.5
   H2O + UTP -> H+ + Phosphate + UDP  (cytosol)
   Genes: WP_013002982.1

5. ITP:cytidine 5'-phosphotransferase (ITCY), EC 2.7.1.48
   Cytidine + ITP -> CMP + H+ + IDP  (cytosol)
   Genes: WP_012998734.1

6. Uridine kinase (ITP:Uridine) (URIK3), EC 2.7.1.48
   ITP + Uridine -> H+ + IDP + UMP  (cytosol)
   Genes: WP_012998734.1